Organism: Escherichia coli str. K-12 substr. MG1655
Category: Metabolite Pathway / Metabolic
Propagated by homology from SMP0001906

## Proteins
NADH-quinone oxidoreductase subunit A (nuoA, P0AFC3); NADH-quinone oxidoreductase subunit H (nuoH, P0AFD4); NADH-quinone oxidoreductase subunit J (nuoJ, P0AFE0); NADH-quinone oxidoreductase subunit K (nuoK, P0AFE4); NADH-quinone oxidoreductase subunit L (nuoL, P33607); NADH-quinone oxidoreductase subunit M (nuoM, P0AFE8); NADH-quinone oxidoreductase subunit N (nuoN, P0AFF0); NADH-quinone oxidoreductase subunit F (nuoF, P31979); NADH-quinone oxidoreductase subunit G (nuoG, P33602); NADH-quinone oxidoreductase subunit B (nuoB, P0AFC7); NADH-quinone oxidoreductase subunit C/D (nuoC, P33599); NADH-quinone oxidoreductase subunit I (nuoI, P0AFD6); Anaerobic dimethyl sulfoxide reductase chain A (dmsA, P18775); Anaerobic dimethyl sulfoxide reductase chain B (dmsB, P18776); Anaerobic dimethyl sulfoxide reductase chain C (dmsC, P18777); Formate dehydrogenase-O major subunit (fdoG, P32176); Formate dehydrogenase-O iron-sulfur subunit (fdoH, P0AAJ5); Formate dehydrogenase, cytochrome b556(fdo) subunit (fdoI, P0AEL0); NADH-quinone oxidoreductase subunit E (nuoE, P0AFD1); Hydrogenase-1 small chain (hyaA, P69739); Hydrogenase-1 large chain (hyaB, P0ACD8); Probable Ni/Fe-hydrogenase 1 B-type cytochrome subunit (hyaC, P0AAM1)

## Compounds and other labels in the diagram
Carbon dioxide; Dimethylsulfide; Dimethyl sulfoxide; Electron; Formic acid; Hydrogen Ion; Menaquinol 8; menaquinone-8; NAD; NADH; NAD  H+; Water

## Summary
The pathway can start in various spots. First step in this case starts with NADH interacting with a menaquinone oxidoreductase resulting in the release of a NADH and a hydrogen Ion, at the same time in the inner membrane a menaquinone interacts with 2 electrons and 2 hydrogen ions thus releasing a menaquinol. This allows for 4 hydrogen ions to be transferred from the cytosol to the periplasmic space. The menaquinol then interacts with a dimethyl sulfoxide reductase resulting in the release of 2 hydrogen ion and 2 electrons. At the same time dimethyl sulfoxide and 2 hydrogen ions interact with the enzyme resulting in the release of a dimethyl sulfide and a water molecule, this reaction happening in the periplasmic space. The second set of reactions starts with a hydrogen interacting with a menaquinone oxidoreductase resulting in the release of two electrons being released into the inner membrane which then react with with 2 hydrogen ion and a menaquinone to produce a menaquinol. This menaquinol then reacts with a trimethylamine N-oxide reductase following the same steps as mentioned before. The third set of reactions starts with with formate interacting with a formate dehydrogenase-O resulting in a release of carbon dioxide and a hydrogen ion, this releases 2 electrons that interact with a menaquinone and two hydrogen ions. This releases a menaquinol which then reacts with a trimethylamine N-oxide reductase following the same steps as mentioned before

## References
PMID 7690854, PMID 9205837, PMID 9278503, PMID 8366049, PMID 8157582

Pathway: Dimethyl Sulfoxide Electron Transfer (SMP0472313)